Organism: Mus musculus

Inferred computationally, by protein orthology, from the curated human pathway; names of forms and residue numbers follow that pathway's proteins.

Steps in order:

Step 1: ME3 tetramer decarboxylates MAL to PYR
Equation: MAL + NADP+ => NADPH + PYR + CO2
Location: mitochondrial matrix
Catalysed by: ME3:Mg2+ tetramer, malate dehydrogenase (decarboxylating) (NADP+) activity (EC 1.1.1.40)
Where:
  MAL = (S)-malate(2-)
  PYR = pyruvate
  ME3:Mg2+ tetramer = complex of 2 ME3:Mg2+ dimer
  ME3:Mg2+ dimer = complex of 2 ME3:Mg2+
  ME3:Mg2+ = complex of Mg2+, ME3
PMID: 7818469, 36590518, 23284632, 25594249, 33572903, 14596586
Follows, from another pathway: fumarate + H2O => (S)-malate
Next: step 3, step 6
Leads on, in another pathway, to: PDH E1 decarboxylates PYR, transferring acetyl to DLAT

Step 2: ME2 tetramer decarboxylates MAL to PYR
Equation: MAL + NAD => PYR + CO2 + NADH
Location: mitochondrial matrix
Catalysed by: ME2:Mg2+ tetramer, malate dehydrogenase (decarboxylating) (NAD+) activity (EC 1.1.1.39)
Activators (+): FUMA
Inhibitors (-): ATP
Where:
  ME2:Mg2+ tetramer = complex of 2 ME2:Mg2+ dimer
  ME2:Mg2+ dimer = complex of 2 ME2:Mg2+
  ME2:Mg2+ = complex of Mg2+, ME2
  FUMA = fumarate(2-)
PMID: 23284632, 1993674, 12962632, 25202825, 27166188, 12121650, 14596586, 7757881
Follows, from another pathway: fumarate + H2O => (S)-malate
Next: step 3
Leads on, in another pathway, to: PDH E1 decarboxylates PYR, transferring acetyl to DLAT

Step 3: PC carboxylates PYR to OA
Equation: ATP + PYR + HCO3- => H+ + ADP + Pi + OA
Location: mitochondrial matrix
Catalysed by: PC tetramer, pyruvate carboxylase activity (active unit: Btn-PC (Pcx)) (EC 6.4.1.1)
Activators (+): Ac-CoA
Inhibitors (-): 2OG | L-Glu | MAL
Where:
  HCO3- = hydrogencarbonate
  OA = oxaloacetate(2-)
  PC tetramer = complex of Mn2+, 4 Btn-PC (Pcx)
  Btn-PC (Pcx): with N6-biotinyl-L-lysine at 1144
  Ac-CoA = acetyl-CoA(4-)
  2OG = 2-oxoglutarate(2-)
  L-Glu = L-glutamate(1-)
PMID: 9585002, 36261450, 18613815, 20598931, 12437512, 29362846, 4826475, 10229653
Follows, from another pathway: DLAT trimer transfers acetyl to CoA
Next: step 4
Leads on, in another pathway, to: GOT2 transaminates OA and L-Glu; CS acetylates OA to citrate; PCK2 phosphorylates OA to yield PEP

Step 4: FAHD1 dimer hydrolyses OA to PYR
Equation: H+ + OA => PYR + CO2
Location: mitochondrial matrix
Catalysed by: FAHD1:Mg2+ dimer, oxaloacetate decarboxylase activity (EC 4.1.1.112)
Where:
  FAHD1:Mg2+ dimer = complex of 2 FAHD1:Mg2+
  FAHD1:Mg2+ = complex of Mg2+, FAHD1
PMID: 15551868, 28286170, 21878618, 25575590
Follows, from another pathway: MDH2 dimer dehydrogenates MAL
Next: step 3, step 6
Leads on, in another pathway, to: PDH E1 decarboxylates PYR, transferring acetyl to DLAT

Step 5: ME1 tetramer decarboxylates OA to PYR
Equation: H+ + OA => PYR + CO2
Location: cytosol
Catalysed by: ME1 tetramer, oxaloacetate decarboxylase activity (EC 4.1.1.112)
Where:
  ME1 tetramer = complex of 2 ME1 dimer
  ME1 dimer = complex of 2 ME1:Mg2+/Mn2+
  ME1:Mg2+/Mn2+ = complex of Mg2+/Mn2+, ME1
  Mg2+/Mn2+ = any of Mg2+, Mn2+
PMID: 24998673, 1935931, 23284632, 14596586, 7757881
Follows, from another pathway: ME1 tetramerizes; PXLP-K259-GOT1 transaminates 2-OG and L-Asp
Next: step 10, step 12

Step 6: LDHAL6B reduces PYR to LACT
Equation: H+ + PYR + NADH => LACT + NAD
Location: mitochondrial matrix
Catalysed by: Ldhal6b, L-lactate dehydrogenase (NAD+) activity (EC 1.1.1.27)
Where:
  LACT = (S)-lactic acid
PMID: 15870898, 19679512
Leads on, in another pathway, to: SIRT4 cleaves lipoyl from DLAT

Step 7: PXLP-K314-GPT transaminates L-Ala to form PYR
Equation: 2OG + L-Ala => PYR + L-Glu
Location: cytosol
Catalysed by: PXLP-K314-GPT dimer, L-alanine:2-oxoglutarate transaminase activity (EC 2.6.1.2)
Where:
  L-Ala = L-alanine zwitterion
  PXLP-K314-GPT dimer = complex of 2 PXLP-K314-GPT
  PXLP-K314-GPT: with N6-pyridoxal phosphate-L-lysine at 314
PMID: 1931970, 9119391, 11863375
Next: step 10, step 12

Step 8: Pyruvate kinase dephosphorylates PEP to PYR
Equation: H+ + ADP + PEP => PYR + ATP
Location: cytosol
Catalysed by: pyruvate kinase tetramer, pyruvate kinase activity (active unit: pyruvate kinase monomer) (EC 2.7.1.40)
Activators (+): F1,6PP
Inhibitors (-): Ac-CoA | ATP [nucleoplasm] | cAMP | PolyUb-PKM-1 (Pkm)
Where:
  PEP = phosphonatoenolpyruvate
  pyruvate kinase tetramer = any of pyruvate kinase M1 complex, pyruvate kinase L complex
  pyruvate kinase M1 complex = complex of 4 PKM-1, Mg2+, K+
  pyruvate kinase L complex = complex of Mg2+, 4 PKLR-2, K+
  cAMP = 3',5'-cyclic AMP(1-)
  F1,6PP = beta-D-fructofuranose 1,6-bisphosphate(4-)
  PolyUb-PKM-1 (Pkm): with ubiquitinylated lysine
PMID: 11960989, 1896471, 2040271, 34383978, 15996096, 15982340, 18191611, 3126495
Follows, from another pathway: Enolase dimers dehydrates 2PG
Next: step 10, step 12

Step 9: ME1 tetramer decarboxylates MAL to PYR
Equation: MAL + NADP+ => NADPH + H+ + PYR + CO2
Location: cytosol
Catalysed by: ME1 tetramer, malate dehydrogenase (decarboxylating) (NADP+) activity (EC 1.1.1.40)
Inhibitors (-): p-S336-ME1 (Me1)
Where:
  p-S336-ME1 (Me1): with O-phospho-L-serine at 336
PMID: 33064660, 24998673, 1935931, 23284632, 14596586, 7757881
Follows, from another pathway: ME1 tetramerizes; SLC25A10 mediates exchange of malate and phosphate; (S)-malate(in) + 2-oxoglutarate(out) => (S)-malate(out) + 2-oxoglutarate(in)
Next: step 10, step 12

Step 10: LDH tetramer reduces PYR to LACT
Equation: H+ + PYR + NADH => LACT + NAD
Location: cytosol
Catalysed by: LDH tetramer, L-lactate dehydrogenase (NAD+) activity (EC 1.1.1.27)
Inhibitors (-): PolyUb-LDHA (Ldha)
Where:
  LDH tetramer = any of lactate dehydrogenase A2B2 complex, lactate dehydrogenase A3B complex, lactate dehydrogenase A4 complex, lactate dehydrogenase AB3 complex, LDHB tetramer, LDHC tetramer, LDHAL6A tetramer
  lactate dehydrogenase A2B2 complex = complex of 2 LDHB, 2 LDHA
  lactate dehydrogenase A3B complex = complex of LDHB, 3 LDHA
  lactate dehydrogenase A4 complex = complex of 4 LDHA
  lactate dehydrogenase AB3 complex = complex of 3 LDHB, LDHA
  LDHB tetramer = complex of 4 LDHB
  LDHC tetramer = complex of 4 LDHC
  LDHAL6A tetramer = complex of 4 LDHAL6A (Ldhal6b)
  PolyUb-LDHA (Ldha): with ubiquitinylated lysine
PMID: 31886754, 18351441, 3435492, 11377399, 1996957, 34383978, 2440048, 11276087
Leads on, in another pathway, to: lactate + H+ [cytosol] <=> lactate + H+ [extracellular]

Step 11: LDH tetramer oxidises LACT to PYR
Equation: LACT + NAD => H+ + PYR + NADH
Location: cytosol
Catalysed by: LDH tetramer, L-lactate dehydrogenase (NAD+) activity (EC 1.1.1.27)
Inhibitors (-): PolyUb-LDHA (Ldha)
PMID: 31886754, 18351441, 3435492, 11377399, 1996957, 34383978, 2440048, 11276087
Next: step 12

Step 12: VDAC1 transports PYR from cytosol to mitochondrial intermembrane space
Equation: PYR [cytosol] => PYR [mitochondrial intermembrane space]
Catalysed by: VDAC1 [mitochondrial outer membrane], voltage-gated monoatomic anion channel activity
Inhibitors (-): NO [cytosol]
Where:
  NO = nitric oxide
PMID: 25748677, 34359907, 35164499, 21156174, 8726225

Step 13: GLO1 dimer:2xZn2+ transforms MGXL and GSH to (R)-S-LGSH
Equation: MGXL + GSH => (R)-S-LGSH
Location: cytosol
Catalysed by: GLO1 dimer:2xZn2+, lactoylglutathione lyase activity (EC 4.4.1.5)
Where:
  MGXL = methylglyoxal
  GSH = glutathionate(1-)
  (R)-S-LGSH = (R)-S-lactoylglutathionate(1-)
  GLO1 dimer:2xZn2+ = complex of 2 Zn2+, 2 GLO1
PMID: 9705294
Next: step 14

Step 14: HAGH hydrolyses (R)-S-LGSH to GSH and LACT
Equation: (R)-S-LGSH + H2O => H+ + D-LACT + (2Fe-2S)(1+)
Location: cytosol
Catalysed by: HAGH-2:2xZn2+, hydroxyacylglutathione hydrolase activity (EC 3.1.2.6)
Where:
  D-LACT = (R)-lactate
  (2Fe-2S)(1+) = di-mu-sulfido-diiron(1+)
  HAGH-2:2xZn2+ = complex of HAGH-2, 2 Zn2+
PMID: 15117945, 10508780, 8550579

Members (sub-pathways included) (45): Armc8, Dlat, Dld, Fahd1, Gid4, Gid8, Glo1, Gpt, Gstz1, Hagh, Ldha, Ldhal6b, Ldhb, Ldhc, Maea, Me1, Me2, Me3, Mkln1, Nek1, Pcx, Pdha1, Pdha2, Pdhb, Pdhx, Pdk1, Pdk2, Pdk3, Pdk4, Pdp1, Pdp2, Pdpr, Pgam5, Pklr, Pkm, Ranbp9, Rmnd5a, Rmnd5b, Rps27a, Sirt4, Uba52, Ubb, Ubc, Vdac1, Wdr26

These steps make up the pathway: Pyruvate metabolism
Reactome R-MMU-70268; GO: pyruvate biosynthetic process (GO:0042866)

Part of: Aerobic respiration and respiratory electron transport
Sub-pathways:
- Regulation of pyruvate metabolism
- PDH complex synthesizes acetyl-CoA from PYR

PMID: 2188967, 7273846, 33808495